Pyridoxine 5'-phosphate biosynthesis in Pseudomonas agarici

Class: Cofactor biosynthesis. Proteins placed by automatic annotation (unreviewed entries).

Sub-pathway: pyridoxine 5'-phosphate from D-erythrose 4-phosphate
Step 2 of 5: 4-phosphoerythronate dehydrogenase (EC 1.1.1.290). Genes: pdxB (AWM79_10595, A0A0X1T0Z1)
  4-phospho-D-erythronate + NAD(+) = (R)-3-hydroxy-2-oxo-4-phosphooxybutanoate + NADH + H(+) [RHEA:18829]
Step 3 of 5: phosphoserine transaminase (EC 2.6.1.52). Genes: serC (AWM79_07920, A0A0X1T857)
  O-phospho-L-serine + 2-oxoglutarate = 3-phosphooxypyruvate + L-glutamate [RHEA:14329]
  4-(phosphooxy)-L-threonine + 2-oxoglutarate = (R)-3-hydroxy-2-oxo-4-phosphooxybutanoate + L-glutamate [RHEA:16573]
Step 4 of 5: 4-hydroxythreonine-4-phosphate dehydrogenase (EC 1.1.1.262). Genes: pdxA (AWM79_00745, A0A0X8F4Z9)
  4-(phosphooxy)-L-threonine + NAD(+) = 3-amino-2-oxopropyl phosphate + CO2 + NADH [RHEA:32275]
Step 5 of 5: pyridoxine 5'-phosphate synthase (EC 2.6.99.2). Genes: pdxJ (AWM79_03765, A0A0X1SX72)
  3-amino-2-oxopropyl phosphate + 1-deoxy-D-xylulose 5-phosphate = pyridoxine 5'-phosphate + phosphate + 2 H2O + H(+) [RHEA:15265]
